Pathway: Starch and sucrose metabolism - Deinococcus ficus
KEGG pathway dfc00500
Organism: Deinococcus ficus (Prokaryotes > Bacteria > Deinococcota > Deinococcus)
The steps and any description are KEGG's general ones. This genome's genes are matched to them by orthology.
Class: Metabolism > Carbohydrate metabolism

## Trehalose biosynthesis, D-glucose-1P => trehalose (module M00565, complete in this genome)
1. D-Glucose 1-phosphate => ADP-glucose. ATP + D-Glucose 1-phosphate <=> Diphosphate + ADP-glucose (R00948, EC 2.7.7.27). Catalysed by glucose-1-phosphate adenylyltransferase: DFI_07005, DFI_10500.
2. ADP-glucose => Amylose. ADP-glucose + Amylose <=> ADP + Amylose (R02421, EC 2.4.1.21). Catalysed by starch synthase: DFI_05220.
3. Amylose <=> Starch (R02110, EC 2.4.1.18). Catalysed by 1,4-alpha-glucan branching enzyme: DFI_09280.
4. Starch => Maltodextrin. Starch + n H2O <=> (n+1) Maltodextrin (R11261, EC 3.2.1.68). Catalysed by isoamylase: DFI_05820.
5. Maltodextrin <=> 1-alpha-D-[(1->4)-alpha-D-Glucosyl](n-1)-alpha-D-glucopyranoside (R01824, EC 5.4.99.15). Catalysed by (1->4)-alpha-D-glucan 1-alpha-D-glucosylmutase: DFI_05805.
6. 1-alpha-D-[(1->4)-alpha-D-Glucosyl](n-1)-alpha-D-glucopyranoside => alpha,alpha-Trehalose. 1-alpha-D-[(1->4)-alpha-D-Glucosyl](n-1)-alpha-D-glucopyranoside + H2O <=> alpha,alpha-Trehalose + Maltodextrin (R11256, EC 3.2.1.141). Catalysed by maltooligosyltrehalose trehalohydrolase: DFI_05810.

## Glycogen degradation, glycogen => glucose-6P (module M00855, complete in this genome)
1. Starch => D-Glucose 1-phosphate. Starch + Orthophosphate <=> Amylose + D-Glucose 1-phosphate (R02111, EC 2.4.1.1). Catalysed by glycogen phosphorylase: DFI_03750; 4-alpha-glucanotransferase: DFI_09120; pullulanase: DFI_17115.
2. D-Glucose 1-phosphate <=> D-Glucose 6-phosphate (R08639, EC 5.4.2.2). Catalysed by phosphoglucomutase: DFI_09680.

## Further reactions
* D-Glucose 1-phosphate => CDP-glucose. CTP + D-Glucose 1-phosphate <=> Diphosphate + CDP-glucose (R00956, EC 2.7.7.33). Catalysed by glucose-1-phosphate cytidylyltransferase: DFI_18035.
* D-Glucose => D-Glucose 6-phosphate. ATP + D-Glucose <=> ADP + D-Glucose 6-phosphate (R00299, EC 2.7.1.2). Catalysed by glucokinase: DFI_00190, DFI_15260.
* D-Glucose 6-phosphate <=> D-Fructose 6-phosphate (R00771, EC 5.3.1.9). Catalysed by glucose-6-phosphate isomerase: DFI_06380.
* D-Glucose 1-phosphate + ADP-glucose => alpha-Maltose 1-phosphate. ADP-glucose + D-Glucose 1-phosphate <=> ADP + alpha-Maltose 1-phosphate (R11530, EC 2.4.1.342). Catalysed by alpha-maltose-1-phosphate synthase: DFI_18155.
* Cellobiose => D-Glucose. Cellobiose + H2O <=> 2 D-Glucose (R00306, EC 3.2.1.21). Catalysed by beta-glucosidase: DFI_13340.
* Cellodextrin => Cellobiose + D-Glucose. Cellodextrin + (n-2) H2O <=> (n-2) D-Glucose + Cellobiose (R02887, EC 3.2.1.21). Catalysed by beta-glucosidase: DFI_13340.
* Starch <=> Dextrin + Maltose (R02112, EC 3.2.1.133). Catalysed by cyclomaltodextrinase / maltogenic alpha-amylase / neopullulanase: DFI_04395.
* Maltose => D-Glucose. Maltose + H2O <=> 2 D-Glucose (R00028, EC 3.2.1.20). Catalysed by alpha-glucosidase: DFI_09010, DFI_10960.
* Maltose => D-Glucose + Amylose. Amylose + n D-Glucose <=> n Maltose (R05196, EC 2.4.1.25). Catalysed by 4-alpha-glucanotransferase: DFI_09120.
* Cyclomaltodextrin => Maltodextrin. Cyclomaltodextrin + H2O <=> Maltodextrin (R03122, EC 3.2.1.54). Catalysed by cyclomaltodextrinase / maltogenic alpha-amylase / neopullulanase: DFI_04395.
* Maltodextrin => Maltose. Maltodextrin + H2O <=> Maltose (R11262, EC 3.2.1.133). Catalysed by cyclomaltodextrinase / maltogenic alpha-amylase / neopullulanase: DFI_04395.
* Sucrose => D-Glucose + D-Fructose. Sucrose + H2O <=> D-Fructose + D-Glucose (R00801, EC 3.2.1.20). Catalysed by alpha-glucosidase: DFI_09010, DFI_10960.
* D-Fructose => D-Fructose 6-phosphate. ATP + D-Fructose <=> ADP + D-Fructose 6-phosphate (R00760, EC 2.7.1.4). Catalysed by fructokinase: DFI_03950.
* Sucrose => D-Fructose + Amylose. Sucrose + Amylose <=> D-Fructose + Amylose (R01823, EC 2.4.1.4). Catalysed by amylosucrase: DFI_03490.
* beta-D-Glucoside => D-Glucose. beta-D-Glucoside + H2O <=> D-Glucose + ROH (R03527, EC 3.2.1.21). Catalysed by beta-glucosidase: DFI_13340.

## Modules complete in this genome
* Trehalose biosynthesis, D-glucose-1P => trehalose (M00565)
* Glycogen degradation, glycogen => glucose-6P (M00855)
* Glycogen biosynthesis, glucose-1P => glycogen/starch (M00854)
